Lipoic acid metabolism - Microcebus murinus (gray mouse lemur)
KEGG pathway mmur00785
Organism: Microcebus murinus (gray mouse lemur) (Eukaryotes > Animals > Mammals > Primates)
The steps and any description are KEGG's general ones. This genome's genes are matched to them by orthology.
Class: Metabolism > Metabolism of cofactors and vitamins

[Pyruvate oxidation, pyruvate => acetyl-CoA (module M00307, complete in this genome)]
(1) Pyruvate + Thiamin diphosphate => 2-(alpha-Hydroxyethyl)thiamine diphosphate. Pyruvate + Thiamin diphosphate <=> 2-(alpha-Hydroxyethyl)thiamine diphosphate + CO2 (R00014, EC 1.2.4.1). Catalysed by pyruvate dehydrogenase E1 component subunit alpha: PDHA2 (105870784), PDHA1 (105882374); pyruvate dehydrogenase E1 component subunit beta: PDHB (105884921).
(2) 2-(alpha-Hydroxyethyl)thiamine diphosphate + Enzyme N6-(lipoyl)lysine <=> [Dihydrolipoyllysine-residue acetyltransferase] S-acetyldihydrolipoyllysine + Thiamin diphosphate (R03270, EC 1.2.4.1). Catalysed by pyruvate dehydrogenase E1 component subunit alpha: PDHA2, PDHA1; pyruvate dehydrogenase E1 component subunit beta: PDHB.
(3) [Dihydrolipoyllysine-residue acetyltransferase] S-acetyldihydrolipoyllysine => Acetyl-CoA + Enzyme N6-(dihydrolipoyl)lysine. Acetyl-CoA + Enzyme N6-(dihydrolipoyl)lysine <=> CoA + [Dihydrolipoyllysine-residue acetyltransferase] S-acetyldihydrolipoyllysine (R02569, EC 2.3.1.12). Catalysed by pyruvate dehydrogenase E2 component (dihydrolipoyllysine-residue acetyltransferase): DLAT (105862936).
Alternative to steps 1-3: Pyruvate => Acetyl-CoA. Pyruvate + CoA + NAD+ <=> Acetyl-CoA + CO2 + NADH + H+ (R00209, EC 1.2.1.104). Catalysed by pyruvate dehydrogenase E1 component subunit alpha: PDHA2, PDHA1; pyruvate dehydrogenase E1 component subunit beta: PDHB; dihydrolipoyl dehydrogenase: DLD (105860915); pyruvate dehydrogenase E2 component (dihydrolipoyllysine-residue acetyltransferase): DLAT.
(4) Enzyme N6-(dihydrolipoyl)lysine <=> Enzyme N6-(lipoyl)lysine. Enzyme N6-(dihydrolipoyl)lysine + NAD+ <=> Enzyme N6-(lipoyl)lysine + NADH + H+ (R07618, EC 1.8.1.4). Catalysed by dihydrolipoyl dehydrogenase: DLD.

[Glycine cleavage system (module M00621, complete in this genome)]
(1) Glycine + Lipoylprotein <=> [Protein]-S8-aminomethyldihydrolipoyllysine + CO2 (R03425, EC 1.4.4.2). Catalysed by glycine cleavage system P protein (glycine dehydrogenase): GLDC (105856546).
(2) [Protein]-S8-aminomethyldihydrolipoyllysine + Tetrahydrofolate <=> Dihydrolipoylprotein + 5,10-Methylenetetrahydrofolate + Ammonia (R04125, EC 2.1.2.10). Catalysed by glycine cleavage system T protein (aminomethyltransferase): AMT (105874959).
(3) Dihydrolipoylprotein <=> Lipoylprotein. Dihydrolipoylprotein + NAD+ <=> Lipoylprotein + NADH + H+ (R03815, EC 1.8.1.4). Catalysed by dihydrolipoyl dehydrogenase: DLD.
(4) From the substrate of step 2: Glycine + Tetrahydrofolate => Ammonia + 5,10-Methylenetetrahydrofolate. Glycine + Tetrahydrofolate + NAD+ <=> 5,10-Methylenetetrahydrofolate + Ammonia + CO2 + NADH + H+ (R01221, EC 1.4.1.27). Catalysed by glycine cleavage system P protein (glycine dehydrogenase): GLDC; dihydrolipoyl dehydrogenase: DLD; glycine cleavage system T protein (aminomethyltransferase): AMT; glycine cleavage system H protein: 105860518, GCSH (105861205), 105862403.

[Lipoic acid biosynthesis, animals and bacteria, octanoyl-ACP => dihydrolipoyl-H => dihydrolipoyl-E2 (module M00883, complete in this genome)]
(1) Octanoyl-[acp] => [Glycine cleavage system H]-N6-octanoyl-L-lysine. Octanoyl-[acp] + Glycine cleavage system H <=> [Glycine cleavage system H]-N6-octanoyl-L-lysine + Acyl-carrier protein (R12428, EC 2.3.1.181). Catalysed by lipoyl(octanoyl) transferase 2: LIPT2 (105860373).
(2) [Glycine cleavage system H]-N6-octanoyl-L-lysine => Dihydrolipoylprotein. [Glycine cleavage system H]-N6-octanoyl-L-lysine + [Fe-S] cluster scaffold protein carrying a [4Fe-4S]2+ cluster + 2 S-Adenosyl-L-methionine + 2 Reduced [2Fe-2S] ferredoxin + 8 H+ <=> Dihydrolipoylprotein + [Fe-S] cluster scaffold protein + 2 Hydrogen sulfide + 4 Fe2+ + 2 L-Methionine + 2 5'-Deoxyadenosine + 2 Oxidized [2Fe-2S] ferredoxin (R12424, EC 2.8.1.8). Catalysed by lipoyl synthase: LIAS (105865393).
(3) Dihydrolipoylprotein => Enzyme N6-(dihydrolipoyl)lysine. Dihydrolipoylprotein + Lipoyl-carrier protein E2 <=> Glycine cleavage system H + Enzyme N6-(dihydrolipoyl)lysine (R12432, EC 2.3.1.204). Catalysed by lipoyltransferase 1: LIPT1 (105883678).

[Lipoic acid biosynthesis, plants and bacteria, octanoyl-ACP => dihydrolipoyl-E2/H (module M00881, partly present)]
(1) Octanoyl-[acp] => [Lipoyl-carrier protein E2]-N6-octanoyl-L-lysine. Octanoyl-[acp] + Lipoyl-carrier protein E2 <=> [Lipoyl-carrier protein E2]-N6-octanoyl-L-lysine + Acyl-carrier protein (R12427, EC 2.3.1.181). Catalysed by lipoyltransferase 1: LIPT1.
(2) [Lipoyl-carrier protein E2]-N6-octanoyl-L-lysine => Enzyme N6-(dihydrolipoyl)lysine. [Lipoyl-carrier protein E2]-N6-octanoyl-L-lysine + [Fe-S] cluster scaffold protein carrying a [4Fe-4S]2+ cluster + 2 S-Adenosyl-L-methionine + 2 Reduced [2Fe-2S] ferredoxin + 8 H+ <=> Enzyme N6-(dihydrolipoyl)lysine + [Fe-S] cluster scaffold protein + 2 Hydrogen sulfide + 4 Fe2+ + 2 L-Methionine + 2 5'-Deoxyadenosine + 2 Oxidized [2Fe-2S] ferredoxin (R12423, EC 2.8.1.8). Catalysed by lipoyl synthase: LIAS.
(3) From the substrate of step 1: Octanoyl-[acp] => [Glycine cleavage system H]-N6-octanoyl-L-lysine. Reaction R12428 (LIPT2), as in step 1 of module M00883.
(4) [Glycine cleavage system H]-N6-octanoyl-L-lysine => Dihydrolipoylprotein. Reaction R12424 (LIAS), as in step 2 of module M00883.

[Further reactions]
Links Enzyme N6-(dihydrolipoyl)lysine + 2-Methylpropanoyl-CoA and [Dihydrolipoyllysine-residue (2-methylpropanoyl)transferase] S-(2-methylpropanoyl)dihydrolipoyllysine. 2-Methylpropanoyl-CoA + Enzyme N6-(dihydrolipoyl)lysine <=> CoA + [Dihydrolipoyllysine-residue (2-methylpropanoyl)transferase] S-(2-methylpropanoyl)dihydrolipoyllysine (R02662, EC 2.3.1.168). Catalysed by 2-oxoisovalerate dehydrogenase E2 component (dihydrolipoyl transacylase): DBT (105862370).
Links Enzyme N6-(dihydrolipoyl)lysine + (S)-2-Methylbutanoyl-CoA and [Dihydrolipoyllysine-residue (2-methylpropanoyl)transferase] S-(2-methylbutanoyl)dihydrolipoyllysine. (S)-2-Methylbutanoyl-CoA + Enzyme N6-(dihydrolipoyl)lysine <=> CoA + [Dihydrolipoyllysine-residue (2-methylpropanoyl)transferase] S-(2-methylbutanoyl)dihydrolipoyllysine (R03174, EC 2.3.1.168). Catalysed by 2-oxoisovalerate dehydrogenase E2 component (dihydrolipoyl transacylase): DBT.
Links Enzyme N6-(dihydrolipoyl)lysine + 3-Methylbutanoyl-CoA and [Dihydrolipoyllysine-residue (2-methylpropanoyl)transferase] S-(3-methylbutanoyl)dihydrolipoyllysine. 3-Methylbutanoyl-CoA + Enzyme N6-(dihydrolipoyl)lysine <=> CoA + [Dihydrolipoyllysine-residue (2-methylpropanoyl)transferase] S-(3-methylbutanoyl)dihydrolipoyllysine (R04097, EC 2.3.1.168). Catalysed by 2-oxoisovalerate dehydrogenase E2 component (dihydrolipoyl transacylase): DBT.
2-Oxoglutarate + Thiamin diphosphate => 3-Carboxy-1-hydroxypropyl-ThPP. 2-Oxoglutarate + Thiamin diphosphate <=> 3-Carboxy-1-hydroxypropyl-ThPP + CO2 (R00621, EC 1.2.4.2). Catalysed by 2-oxoglutarate dehydrogenase E1 component: OGDHL (105860127), OGDH (105870651).
3-Carboxy-1-hydroxypropyl-ThPP + Enzyme N6-(lipoyl)lysine <=> [Dihydrolipoyllysine-residue succinyltransferase] S-succinyldihydrolipoyllysine + Thiamin diphosphate (R03316, EC 1.2.4.2). Catalysed by 2-oxoglutarate dehydrogenase E1 component: OGDHL, OGDH.
Links Thiamin diphosphate + 3-Methyl-2-oxobutanoic acid and 2-Methyl-1-hydroxypropyl-ThPP. 3-Methyl-2-oxobutanoic acid + Thiamin diphosphate <=> 2-Methyl-1-hydroxypropyl-ThPP + CO2 (R07599, EC 1.2.4.4). Catalysed by 2-oxoisovalerate dehydrogenase E1 component subunit alpha: BCKDHA (105869117); 2-oxoisovalerate dehydrogenase E1 component subunit beta: BCKDHB (105873838).
Links 2-Methyl-1-hydroxypropyl-ThPP + Enzyme N6-(lipoyl)lysine and Thiamin diphosphate + [Dihydrolipoyllysine-residue (2-methylpropanoyl)transferase] S-(2-methylpropanoyl)dihydrolipoyllysine. 2-Methyl-1-hydroxypropyl-ThPP + Enzyme N6-(lipoyl)lysine <=> [Dihydrolipoyllysine-residue (2-methylpropanoyl)transferase] S-(2-methylpropanoyl)dihydrolipoyllysine + Thiamin diphosphate (R07600, EC 1.2.4.4). Catalysed by 2-oxoisovalerate dehydrogenase E1 component subunit alpha: BCKDHA; 2-oxoisovalerate dehydrogenase E1 component subunit beta: BCKDHB.
Links Thiamin diphosphate + 4-Methyl-2-oxopentanoate and 3-Methyl-1-hydroxybutyl-ThPP. 4-Methyl-2-oxopentanoate + Thiamin diphosphate <=> 3-Methyl-1-hydroxybutyl-ThPP + CO2 (R07601, EC 1.2.4.4). Catalysed by 2-oxoisovalerate dehydrogenase E1 component subunit alpha: BCKDHA; 2-oxoisovalerate dehydrogenase E1 component subunit beta: BCKDHB.
Links 3-Methyl-1-hydroxybutyl-ThPP + Enzyme N6-(lipoyl)lysine and Thiamin diphosphate + [Dihydrolipoyllysine-residue (2-methylpropanoyl)transferase] S-(3-methylbutanoyl)dihydrolipoyllysine. 3-Methyl-1-hydroxybutyl-ThPP + Enzyme N6-(lipoyl)lysine <=> [Dihydrolipoyllysine-residue (2-methylpropanoyl)transferase] S-(3-methylbutanoyl)dihydrolipoyllysine + Thiamin diphosphate (R07602, EC 1.2.4.4). Catalysed by 2-oxoisovalerate dehydrogenase E1 component subunit alpha: BCKDHA; 2-oxoisovalerate dehydrogenase E1 component subunit beta: BCKDHB.
Links Thiamin diphosphate + (S)-3-Methyl-2-oxopentanoic acid and 2-Methyl-1-hydroxybutyl-ThPP. (S)-3-Methyl-2-oxopentanoic acid + Thiamin diphosphate <=> 2-Methyl-1-hydroxybutyl-ThPP + CO2 (R07603, EC 1.2.4.4). Catalysed by 2-oxoisovalerate dehydrogenase E1 component subunit alpha: BCKDHA; 2-oxoisovalerate dehydrogenase E1 component subunit beta: BCKDHB.
Links 2-Methyl-1-hydroxybutyl-ThPP + Enzyme N6-(lipoyl)lysine and Thiamin diphosphate + [Dihydrolipoyllysine-residue (2-methylpropanoyl)transferase] S-(2-methylbutanoyl)dihydrolipoyllysine. 2-Methyl-1-hydroxybutyl-ThPP + Enzyme N6-(lipoyl)lysine <=> [Dihydrolipoyllysine-residue (2-methylpropanoyl)transferase] S-(2-methylbutanoyl)dihydrolipoyllysine + Thiamin diphosphate (R07604, EC 1.2.4.4). Catalysed by 2-oxoisovalerate dehydrogenase E1 component subunit alpha: BCKDHA; 2-oxoisovalerate dehydrogenase E1 component subunit beta: BCKDHB.
Thiamin diphosphate + 2-Oxoadipate => 4-Carboxy-1-hydroxybutyryl-ThPP. 2-Oxoadipate + Thiamin diphosphate <=> 4-Carboxy-1-hydroxybutyryl-ThPP + CO2 (R13166, EC 1.2.4.-). Catalysed by 2-oxoadipate dehydrogenase E1 component: DHTKD1 (105857730).
4-Carboxy-1-hydroxybutyryl-ThPP + Enzyme N6-(lipoyl)lysine <=> [Dihydrolipoyllysine-residue succinyltransferase] S-glutaryldihydrolipoyllysine + Thiamin diphosphate (R13167, EC 1.2.4.-). Catalysed by 2-oxoadipate dehydrogenase E1 component: DHTKD1.
[Dihydrolipoyllysine-residue succinyltransferase] S-glutaryldihydrolipoyllysine => Enzyme N6-(dihydrolipoyl)lysine + Glutaryl-CoA. Glutaryl-CoA + Enzyme N6-(dihydrolipoyl)lysine <=> CoA + [Dihydrolipoyllysine-residue succinyltransferase] S-glutaryldihydrolipoyllysine (R02571, EC 2.3.1.61). Catalysed by 2-oxoglutarate dehydrogenase E2 component (dihydrolipoamide succinyltransferase): DLST (105858759).
[Dihydrolipoyllysine-residue succinyltransferase] S-succinyldihydrolipoyllysine => Succinyl-CoA + Enzyme N6-(dihydrolipoyl)lysine. Succinyl-CoA + Enzyme N6-(dihydrolipoyl)lysine <=> CoA + [Dihydrolipoyllysine-residue succinyltransferase] S-succinyldihydrolipoyllysine (R02570, EC 2.3.1.61). Catalysed by 2-oxoglutarate dehydrogenase E2 component (dihydrolipoamide succinyltransferase): DLST.
(R)-Lipoate => Lipoyl-AMP. ATP + (R)-Lipoate <=> Diphosphate + Lipoyl-AMP (R07770, EC 6.3.1.20). Catalysed by medium-chain acyl-CoA ligase / lipoate-activating enzyme: ACSM1 (105855230).
Lipoyl-AMP => Enzyme N6-(lipoyl)lysine. Lipoyl-AMP + Lipoyl-carrier protein E2 <=> Enzyme N6-(lipoyl)lysine + AMP (R12450). Catalysed by lipoyltransferase 1: LIPT1.

[Modules complete in this genome]
Glycine cleavage system (M00621)
Pyruvate oxidation, pyruvate => acetyl-CoA (M00307)
Lipoic acid biosynthesis, eukaryotes, octanoyl-ACP => dihydrolipoyl-H (M00882)
Lipoic acid biosynthesis, animals and bacteria, octanoyl-ACP => dihydrolipoyl-H => dihydrolipoyl-E2 (M00883)
